Coenzyme A biosynthesis in Marinobacterium lacunae

Class: Cofactor biosynthesis. Proteins placed by automatic annotation (unreviewed entries).

Sub-pathway: CoA from (R)-pantothenate
Step 1 of 5: pantothenate kinase (EC 2.7.1.33). Genes: coaX (ADIMK_2219, A0A081FY35)
  (R)-pantothenate + ATP = (R)-4'-phosphopantothenate + ADP + H(+) [RHEA:16373]
Step 3 of 5: phosphopantothenoylcysteine decarboxylase (EC 4.1.1.36); phosphopantothenate--cysteine ligase (CTP) (EC 6.3.2.5). Genes: coaBC (ADIMK_2381, A0A081FYJ7)
  N-[(R)-4-phosphopantothenoyl]-L-cysteine + H(+) = (R)-4'-phosphopantetheine + CO2 [RHEA:16793]
  (R)-4'-phosphopantothenate + L-cysteine + CTP = N-[(R)-4-phosphopantothenoyl]-L-cysteine + CMP + diphosphate + H(+) [RHEA:19397]
Step 4 of 5: pantetheine-phosphate adenylyltransferase (EC 2.7.7.3). Genes: coaD (ADIMK_2363, A0A081FYH9)
  (R)-4'-phosphopantetheine + ATP + H(+) = 3'-dephospho-CoA + diphosphate [RHEA:19801]
Step 5 of 5: dephospho-CoA kinase (EC 2.7.1.24). Genes: coaE (ADIMK_0331, A0A081G3L9)
  3'-dephospho-CoA + ATP = ADP + CoA + H(+) [RHEA:18245]
